One subsystem of EMBL GEMs Acinetobacter tandoii DSM 14970 CIP 107469, a genome-scale metabolic model of Acinetobacter tandoii DSM 14970 CIP 107469: 3 reactions and 1 gene.
The model file names no subsystems; reactions are grouped by the subsystem or pathway that their identifiers have in BiGG, VMH, KEGG or MetaCyc, so a group may be only a fragment of its pathway.

1. Quinon:iron(III) oxidoreductase
   2 Fe3+ [extracellular space] + Ubiquinol [cytosol] -> 2 Fe2+ [extracellular space] + 2 H+ [extracellular space] + Ubiquinone [cytosol]

2. Ferredoxin NADPH linked hydrogenase
   2 H2 + NADP+ + Ferredoxin (oxidized form 4:2) <-> 3 H+ + NADPH + Ferredoxin (reduced form 4:2)  (cytosol)

3. Succinate dehydrogenase cytochrome b
   FADH2 + Ubiquinone -> FAD + Ubiquinol  (cytosol)
   Genes: WP_016166989.1

Subsystem: Energy Metabolism